Organism: Selaginella moellendorffii
Source: MapMan bin assignment (PLAZA 5.0)

Genes assigned to this bin (2):
- SMO146G0254
- SMO340G0179

MapMan bin: Protein translocation > peroxisome > PEX19 insertion system > chaperone component PEX19
Identifier: 23.4.2.1
Parent bin: Protein translocation > peroxisome > PEX19 insertion system
